Acetoin degradation in Streptomonospora alba

Class: Ketone degradation. Proteins placed by automatic annotation (unreviewed entries).

Other members. Genes: LP52_17580 (A0A0C2FF57)
